L-proline degradation into L-glutamate in Cristinia sonorae

Class: Amino-acid degradation. Proteins placed by automatic annotation (unreviewed entries).

Sub-pathway: L-glutamate from L-proline
Step 2 of 2: L-glutamate gamma-semialdehyde dehydrogenase (EC 1.2.1.88). Genes: BXZ70DRAFT_945497 (A0A8K0UKY6)
  L-glutamate 5-semialdehyde + NAD(+) + H2O = L-glutamate + NADH + 2 H(+) [RHEA:30235]
